A KEGG organism pathway
Organism: Candidatus Lokiarchaeum ossiferum (Prokaryotes > Archaea > Promethearchaeota > Lokiarchaeum)
Genes are placed on KEGG's reference pathway by orthology. The organism may not use every step.

Reactions:
* Isocitrate <=> Oxalosuccinate. Isocitrate + NADP+ <=> Oxalosuccinate + NADPH + H+ (R01899, EC 1.1.1.42). Catalysed by isocitrate dehydrogenase: NEF87_000071.
* Oxalosuccinate <=> 2-Oxoglutarate. Oxalosuccinate <=> 2-Oxoglutarate + CO2 (R00268, EC 1.1.1.42). Catalysed by isocitrate dehydrogenase: NEF87_000071.
* Enzyme N6-(dihydrolipoyl)lysine <=> Enzyme N6-(lipoyl)lysine. Enzyme N6-(dihydrolipoyl)lysine + NAD+ <=> Enzyme N6-(lipoyl)lysine + NADH + H+ (R07618, EC 1.8.1.4). Catalysed by dihydrolipoyl dehydrogenase: NEF87_001197.
* 2-Oxoglutarate <=> Succinyl-CoA. 2 Reduced ferredoxin + Succinyl-CoA + CO2 + 2 H+ <=> 2 Oxidized ferredoxin + 2-Oxoglutarate + CoA (R01197, EC 1.2.7.11, 1.2.7.3). Catalysed by 2-oxoglutarate/2-oxoacid ferredoxin oxidoreductase subunit alpha: NEF87_000314; 2-oxoglutarate/2-oxoacid ferredoxin oxidoreductase subunit beta: NEF87_000313.
* Fumarate <=> (S)-Malate. (S)-Malate <=> Fumarate + H2O (R01082, EC 4.2.1.2). Catalysed by fumarate hydratase subunit alpha: NEF87_001405; fumarate hydratase subunit beta: NEF87_001404.
* Pyruvate <=> Acetyl-CoA. 2 Reduced ferredoxin + Acetyl-CoA + CO2 + 2 H+ <=> 2 Oxidized ferredoxin + Pyruvate + CoA (R01196, EC 1.2.7.1, 1.2.7.11). Catalysed by pyruvate ferredoxin oxidoreductase alpha subunit: NEF87_002421, NEF87_002874; pyruvate ferredoxin oxidoreductase beta subunit: NEF87_002288, NEF87_002422, NEF87_002873; pyruvate ferredoxin oxidoreductase delta subunit: NEF87_002290, NEF87_002420; pyruvate ferredoxin oxidoreductase gamma subunit: NEF87_002875; 2-oxoglutarate/2-oxoacid ferredoxin oxidoreductase subunit alpha: NEF87_000314; 2-oxoglutarate/2-oxoacid ferredoxin oxidoreductase subunit beta: NEF87_000313; 2-oxoisovalerate/pyruvate ferredoxin oxidoreductase gamma subunit: NEF87_002291, NEF87_002419.
* Acetyl-CoA + Oxaloacetate <=> Citrate. ATP + Citrate + CoA <=> ADP + Orthophosphate + Acetyl-CoA + Oxaloacetate (R00352, EC 2.3.3.8). Catalysed by ATP-citrate lyase alpha-subunit: NEF87_000072; ATP-citrate lyase beta-subunit: NEF87_000073.
* Oxaloacetate => Phosphoenolpyruvate. GTP + Oxaloacetate <=> GDP + Phosphoenolpyruvate + CO2 (R00431, EC 4.1.1.32). Catalysed by phosphoenolpyruvate carboxykinase (GTP): NEF87_004107.
* Oxaloacetate => Phosphoenolpyruvate. ITP + Oxaloacetate <=> IDP + Phosphoenolpyruvate + CO2 (R00726, EC 4.1.1.32). Catalysed by phosphoenolpyruvate carboxykinase (GTP): NEF87_004107.

Name of this pathway: Citrate cycle (TCA cycle) - Candidatus Lokiarchaeum ossiferum
KEGG pathway lob00020
Class: Metabolism > Carbohydrate metabolism

Modules complete in this genome:
* Pyruvate oxidation, pyruvate => acetyl-CoA (M00307)
